Aromatic Compound degradation in Saccharomonospora paurometabolica YIM 90007
Subsystem of EMBL GEMs Saccharomonospora paurometabolica YIM 90007, a genome-scale metabolic model of Saccharomonospora paurometabolica YIM 90007. It holds 4 reactions and 2 genes.
The model file names no subsystems; reactions are grouped by the subsystem or pathway that their identifiers have in BiGG, VMH, KEGG or MetaCyc, so a group may be only a fragment of its pathway.

reaction | equation | compartment | EC | gene rule | PMID
BCOALIG2: 4-hydroxybenzoate--coenzyme A ligase | 4-Hydroxybenzoate + ATP + Coenzyme A → AMP + Diphosphate + 4 hydroxybenoyl CoA | cytosol | 6.2.1.27 | - | -
SUCBZT2: Succinyl:4-hydroxybenzoate CoA transferase | 4-Hydroxybenzoate + Succinyl-CoA ⇌ Succinate + 4 hydroxybenoyl CoA | cytosol | - | WP_007026880.1 | -
SUCBZT1: Succinyl:benzoate CoA transferase | 4 H+ + Succinyl-CoA + Benzoate ⇌ Succinate + Benzoyl-CoA | cytosol | - | WP_007026880.1 | -
BZDH: Benzaldehyde dehydrogenase | H2O + Nicotinamide adenine dinucleotide + Benzaldehyde → 2 H+ + Nicotinamide adenine dinucleotide - reduced + Benzoate | cytosol | 1.2.1.29 | WP_007025785.1 | -